MapMan bin: Lipid metabolism > lipid degradation > fatty acid degradation > alternative beta-oxidation > monofunctional enoyl-CoA hydratase
Species: Triticum dicoccoides
Database: MapMan bin assignment (PLAZA 5.0)
Identifier: 5.7.3.3.1
Parent bin: Lipid metabolism > lipid degradation > fatty acid degradation > alternative beta-oxidation

Genes assigned to this bin (2):
- TRIDC5AG050060
- TRIDC5BG053750
